Pathway: Toluene degradation - Candidatus Mycobacterium wuenschmannii
KEGG pathway mwu00623
Organism: Candidatus Mycobacterium wuenschmannii (Prokaryotes > Bacteria > Actinomycetota > Mycobacterium)
Genes are placed on KEGG's reference pathway by orthology. The organism may not use every step.
Class: Metabolism > Xenobiotics biodegradation and metabolism

## Reactions
- 3-Chloro-2-methyldienelactone => 3-Chloro-2-methylmaleylacetate. 3-Chloro-2-methyldienelactone + H2O <=> 3-Chloro-2-methylmaleylacetate (R09220, EC 3.1.1.45). Catalysed by carboxymethylenebutenolidase: PT015_02390, PT015_05990, PT015_06590, PT015_12175.
- 2-Chloro-5-methyl-cis-dienelactone => 2-Chloro-5-methylmaleylacetate. 2-Chloro-5-methyl-cis-dienelactone + H2O <=> 2-Chloro-5-methylmaleylacetate (R09222, EC 3.1.1.45). Catalysed by carboxymethylenebutenolidase: PT015_02390, PT015_05990, PT015_06590, PT015_12175.
